A KEGG organism pathway
Organism: Vigna umbellata (ricebean) (Eukaryotes > Plants > Eudicots > Pea family)
Projected from a reference pathway through KEGG orthologs, so not all of it need apply to this organism.

Reaction sequence 1:
Step 1: Daidzein => Formononetin. Daidzein + S-Adenosyl-L-methionine <=> Formononetin + S-Adenosyl-L-homocysteine (R06564, EC 2.1.1.46, 2.1.1.212). Catalysed by 2,7,4'-trihydroxyisoflavanone 4'-O-methyltransferase / isoflavone 4'-O-methyltransferase: 124845747, 124837707.
Step 2: Formononetin => 2'-Hydroxyformononetin. Formononetin + [Reduced NADPH---hemoprotein reductase] + Oxygen <=> 2'-Hydroxyformononetin + [Oxidized NADPH---hemoprotein reductase] + H2O (R06560, EC 1.14.14.89, 1.14.14.90). Catalysed by isoflavone/4'-methoxyisoflavone 2'-hydroxylase: 124820099, 124821473, 124834207, 124835762, 124835763, 124824847, 124824851, 124824852, 124841436, 124842976, 124842977, 124819551, 124819859, 124819860, 124831492.
Step 3: 2'-Hydroxyformononetin => (-)-Vestitone. 2'-Hydroxyformononetin + NADPH + H+ <=> (-)-Vestitone + NADP+ (R06562, EC 1.3.1.45). Catalysed by 2'-hydroxyisoflavone reductase: 124833855, 124830904.
Step 4: (-)-Vestitone => 7,2'-Dihydroxy-4'-methoxy-isoflavanol. (-)-Vestitone + NADPH + H+ <=> 7,2'-Dihydroxy-4'-methoxy-isoflavanol + NADP+ (R07737, EC 1.1.1.348). Catalysed by vestitone reductase: 124835625, 124826905.
Step 5: 7,2'-Dihydroxy-4'-methoxy-isoflavanol => Medicarpin. 7,2'-Dihydroxy-4'-methoxy-isoflavanol <=> Medicarpin + H2O (R07738, EC 4.2.1.139). Catalysed by pterocarpan synthase: 124844910, 124844911, 124844912, 124823009.

Reaction sequence 2:
Step 1: Liquiritigenin => 2,7,4'-Trihydroxyisoflavanone. Liquiritigenin + Oxygen + [Reduced NADPH---hemoprotein reductase] <=> 2,7,4'-Trihydroxyisoflavanone + H2O + [Oxidized NADPH---hemoprotein reductase] (R07777, EC 1.14.14.87). Catalysed by 2-hydroxyisoflavanone synthase: 124839830, 124842155.
Step 2: 2,7,4'-Trihydroxyisoflavanone => Daidzein. 2,7,4'-Trihydroxyisoflavanone <=> Daidzein + H2O (R07317, EC 4.2.1.105). Catalysed by 2-hydroxyisoflavanone dehydratase: 124848192.
Step 3: New starting compound: Naringenin => 2-Hydroxy-2,3-dihydrogenistein. Naringenin + Oxygen + [Reduced NADPH---hemoprotein reductase] <=> 2-Hydroxy-2,3-dihydrogenistein + H2O + [Oxidized NADPH---hemoprotein reductase] (R07778, EC 1.14.14.87). Catalysed by 2-hydroxyisoflavanone synthase: 124839830, 124842155.
Step 4: 2-Hydroxy-2,3-dihydrogenistein => Genistein. 2-Hydroxy-2,3-dihydrogenistein <=> Genistein + H2O (R06793, EC 4.2.1.105). Catalysed by 2-hydroxyisoflavanone dehydratase: 124848192.

Further reactions:
- Daidzein => 2'-Hydroxydaidzein. Daidzein + [Reduced NADPH---hemoprotein reductase] + Oxygen <=> 2'-Hydroxydaidzein + [Oxidized NADPH---hemoprotein reductase] + H2O (R06606, EC 1.14.14.90). Catalysed by isoflavone/4'-methoxyisoflavone 2'-hydroxylase: 124820099, 124821473, 124834207, 124835762, 124835763, 124824847, 124824851, 124824852, 124841436, 124842976, 124842977, 124819551, 124819859, 124819860, 124831492.
- Daidzein => Daidzin. Daidzein + UDP-glucose <=> Daidzin + UDP (R07720, EC 2.4.1.170). Catalysed by isoflavone 7-O-glucosyltransferase: LOC124822034 (124822034), 124822864.
- Daidzein => Isoformononetin. Daidzein + S-Adenosyl-L-methionine <=> Isoformononetin + S-Adenosyl-L-homocysteine (R07724, EC 2.1.1.150). Catalysed by isoflavone-7-O-methyltransferase: 124830651, 124830652.
- Formononetin => Calycosin. Formononetin + [Reduced NADPH---hemoprotein reductase] + Oxygen <=> Calycosin + [Oxidized NADPH---hemoprotein reductase] + H2O (R03006, EC 1.14.14.88). Catalysed by isoflavone 3'-hydroxylase: 124834208.
- Pseudobaptigenin => 2',7-Dihydroxy-4',5'-methylenedioxyisoflavone. Pseudobaptigenin + [Reduced NADPH---hemoprotein reductase] + Oxygen <=> 2',7-Dihydroxy-4',5'-methylenedioxyisoflavone + [Oxidized NADPH---hemoprotein reductase] + H2O (R07746, EC 1.14.14.90). Catalysed by isoflavone/4'-methoxyisoflavone 2'-hydroxylase: 124820099, 124821473, 124834207, 124835762, 124835763, 124824847, 124824851, 124824852, 124841436, 124842976, 124842977, 124819551, 124819859, 124819860, 124831492.
- 2',7-Dihydroxy-4',5'-methylenedioxyisoflavone => (+)-Sophorol. 2',7-Dihydroxy-4',5'-methylenedioxyisoflavone + NADPH + H+ <=> (+)-Sophorol + NADP+ (R07747, EC 1.3.1.45). Catalysed by 2'-hydroxyisoflavone reductase: 124833855, 124830904.
- 2',7-Dihydroxy-4',5'-methylenedioxyisoflavone => (-)-Sophorol. 2',7-Dihydroxy-4',5'-methylenedioxyisoflavone + NADPH + H+ <=> (-)-Sophorol + NADP+ (R07751, EC 1.3.1.45). Catalysed by 2'-hydroxyisoflavone reductase: 124833855, 124830904.
- (-)-Maackiain => Trifolirhizin. (-)-Maackiain + UDP-glucose <=> Trifolirhizin + UDP (R07753, EC 2.4.1.170). Catalysed by isoflavone 7-O-glucosyltransferase: LOC124822034, 124822864.
- Formononetin => Ononin. Formononetin + UDP-glucose <=> Ononin + UDP (R07729, EC 2.4.1.170). Catalysed by isoflavone 7-O-glucosyltransferase: LOC124822034, 124822864.
- Medicarpin => (-)-Medicocarpin. Medicarpin + UDP-glucose <=> (-)-Medicocarpin + UDP (R07740, EC 2.4.1.170). Catalysed by isoflavone 7-O-glucosyltransferase: LOC124822034, 124822864.
- Liquiritigenin => 6,7,4'-Trihydroxyflavanone. Liquiritigenin + NADPH + H+ + Oxygen <=> 6,7,4'-Trihydroxyflavanone + NADP+ + H2O (R07711, EC 1.14.13.-). Catalysed by flavonoid 6-hydroxylase: 124835205.
- 6,7,4'-Trihydroxyflavanone => 2,6,7,4'-Tetrahydroxyisoflavanone. 6,7,4'-Trihydroxyflavanone + Oxygen + [Reduced NADPH---hemoprotein reductase] <=> 2,6,7,4'-Tetrahydroxyisoflavanone + H2O + [Oxidized NADPH---hemoprotein reductase] (R07715, EC 1.14.14.87). Catalysed by 2-hydroxyisoflavanone synthase: 124839830, 124842155.
- Glycitein => Glycitin. Glycitein + UDP-glucose <=> Glycitin + UDP (R07718, EC 2.4.1.170). Catalysed by isoflavone 7-O-glucosyltransferase: LOC124822034, 124822864.
- 2,7,4'-Trihydroxyisoflavanone => 2,7-Dihydroxy-4'-methoxyisoflavanone. S-Adenosyl-L-methionine + 2,7,4'-Trihydroxyisoflavanone <=> S-Adenosyl-L-homocysteine + 2,7-Dihydroxy-4'-methoxyisoflavanone (R07722, EC 2.1.1.212). Catalysed by 2,7,4'-trihydroxyisoflavanone 4'-O-methyltransferase / isoflavone 4'-O-methyltransferase: 124845747, 124837707.
- 2,7-Dihydroxy-4'-methoxyisoflavanone => Formononetin. 2,7-Dihydroxy-4'-methoxyisoflavanone <=> Formononetin + H2O (R07723, EC 4.2.1.105). Catalysed by 2-hydroxyisoflavanone dehydratase: 124848192.
- Genistein => Biochanin A. S-Adenosyl-L-methionine + Genistein <=> S-Adenosyl-L-homocysteine + Biochanin A (R02931, EC 2.1.1.46, 2.1.1.212). Catalysed by 2,7,4'-trihydroxyisoflavanone 4'-O-methyltransferase / isoflavone 4'-O-methyltransferase: 124845747, 124837707.
- Biochanin A => 2'-Hydroxybiochanin A. Biochanin A + [Reduced NADPH---hemoprotein reductase] + Oxygen <=> 2'-Hydroxybiochanin A + [Oxidized NADPH---hemoprotein reductase] + H2O (R06561, EC 1.14.14.90). Catalysed by isoflavone/4'-methoxyisoflavone 2'-hydroxylase: 124820099, 124821473, 124834207, 124835762, 124835763, 124824847, 124824851, 124824852, 124841436, 124842976, 124842977, 124819551, 124819859, 124819860, 124831492.
- Biochanin A => Biochanin A-beta-D-glucoside. Biochanin A + UDP-glucose <=> Biochanin A-beta-D-glucoside + UDP (R06795, EC 2.4.1.170). Catalysed by isoflavone 7-O-glucosyltransferase: LOC124822034, 124822864.
- Biochanin A => Pratensein. Biochanin A + [Reduced NADPH---hemoprotein reductase] + Oxygen <=> Pratensein + [Oxidized NADPH---hemoprotein reductase] + H2O (R07776, EC 1.14.14.88). Catalysed by isoflavone 3'-hydroxylase: 124834208.
- Genistein => Genistin. UDP-glucose + Genistein <=> UDP + Genistin (R02932, EC 2.4.1.170). Catalysed by isoflavone 7-O-glucosyltransferase: LOC124822034, 124822864.
- Genistein => 2'-Hydroxygenistein. Genistein + [Reduced NADPH---hemoprotein reductase] + Oxygen <=> 2'-Hydroxygenistein + [Oxidized NADPH---hemoprotein reductase] + H2O (R06607, EC 1.14.14.90). Catalysed by isoflavone/4'-methoxyisoflavone 2'-hydroxylase: 124820099, 124821473, 124834207, 124835762, 124835763, 124824847, 124824851, 124824852, 124841436, 124842976, 124842977, 124819551, 124819859, 124819860, 124831492.
- Genistein => Prunetin. Genistein + S-Adenosyl-L-methionine <=> Prunetin + S-Adenosyl-L-homocysteine (R06794, EC 2.1.1.150). Catalysed by isoflavone-7-O-methyltransferase: 124830651, 124830652.

Compounds on the reference map, across all species:
Naringenin; (-)-Vestitone; Biochanin A; Formononetin; 3,6,9-Trihydroxypterocarpan; Apigenin; Calycosin; (-)-Glyceollin I; 2'-Hydroxydaidzein; Dihydrobiochanin A; 2'-Hydroxyformononetin; 2'-Hydroxydihydrodaidzein; 3,9-Dihydroxypterocarpan; Biochanin A-beta-D-glucoside; Genistein; Rotenone; Genistin; Liquiritigenin; Anhydroglycinol; Coumestrol; Daidzein; Daidzin; (-)-Glyceollin II; (-)-Maackiain; Medicarpin; Ononin; Pisatin; Pratensein; Prunetin; Pseudobaptigenin; Trifolirhizin; 7,4'-Dihydroxyflavone; Isoformononetin; 2'-Hydroxygenistein; 2'-Hydroxybiochanin A; Biochanin A 7-O-(6-O-malonyl-beta-D-glucoside); 2-Hydroxy-2,3-dihydrogenistein; 4',6,7-Trihydroxyisoflavone; Glycitein; Glyceocarpin; 4-Glyceollidin; Glyceollin III; 2,7,4'-Trihydroxyisoflavanone; 7,2'-Dihydroxy-4'-methoxy-isoflavanol; 7-Hydroxy-2',4',5'-trimethoxyisoflavone; 9-Demethylmunduserone; 2,7-Dihydroxy-4'-methoxyisoflavanone; Malonyldaidzin; Malonylgenistin; Glycitin; Malonylglycitin; Formononetin 7-O-(6-O-malonyl-beta-D-glucoside); (-)-Medicocarpin; Medicarpin 3-O-glucoside-6'-malonate; (-)-Vestitol; 2',7-Dihydroxy-4',5'-methylenedioxyisoflavone; (+)-Sophorol; (-)-Sophorol; (+)-Maackiain; (+)-6a-Hydroxymaackiain; (-)-Maackiain-3-O-glucosyl-6''-O-malonate; 6,7,4'-Trihydroxyflavanone; 2,6,7,4'-Tetrahydroxyisoflavanone; 5-Hydroxypseudobaptigenin

Name of this pathway: Isoflavonoid biosynthesis - Vigna umbellata (ricebean)
KEGG pathway vum00943
Class: Metabolism > Biosynthesis of other secondary metabolites

Isoflavonoids are biologically active compounds, such as phytoestrogens, produced by pea family plants. While flavonoids (in the narrow sense) have the 2-phenylchromen-4-one backbone, isoflavonoids have the 3-phenylchromen-4-one backbone with no hydroxyl group substitution at position 2. Isoflavonoids are derived from the flavonoid biosynthesis pathway via liquiritigenin or naringenin.

Modules complete in this genome:
- Isoflavone biosynthesis, liquiritigenin/naringenin => daidzein/genistein (M00941)
- Pterocarpan biosynthesis, daidzein => medicarpin (M00942)

Related pathways:
- Flavonoid biosynthesis
